Protein modification > phosphorylation > TKL protein kinase superfamily > protein kinase (LRR-XV)
Sequoiadendron giganteum, MapMan bin assignment (PLAZA 5.0)

Identifier: 18.4.1.15
Parent bin: Protein modification > phosphorylation > TKL protein kinase superfamily

Genes assigned to this bin (4):
SEGI_01616, SEGI_07378, SEGI_24549, SEGI_29370
